Organism: Oryza alta
Source: MapMan bin assignment (PLAZA 5.0)

Genes assigned to this bin (2):
- GWHGAZTO074191
- GWHGAZTO024016

MapMan bin: Protein translocation > nucleus > nucleocytoplasmic transport > nuclear pore complex (NPC) > linker subcomplex > scaffold nucleoporin (NUP93)
Identifier: 23.5.1.1.3.1
Parent bin: Protein translocation > nucleus > nucleocytoplasmic transport > nuclear pore complex (NPC) > linker subcomplex
